Molybdopterin biosynthesis in Microbacterium telephonicum

Class: Cofactor biosynthesis. Proteins placed by automatic annotation (unreviewed entries).

Member: molybdopterin molybdotransferase (EC 2.10.1.1). Genes: C7474_0887 (A0A498CB88)
  adenylyl-molybdopterin + molybdate = Mo-molybdopterin + AMP + H(+) [RHEA:35047]
Member: GTP 3',8-cyclase (EC 4.1.99.22). Genes: moaA (C7474_0895, A0A498CBW6)
  GTP + AH2 + S-adenosyl-L-methionine = (8S)-3',8-cyclo-7,8-dihydroguanosine 5'-triphosphate + 5'-deoxyadenosine + L-methionine + A + H(+) [RHEA:49576]
Member: cyclic pyranopterin monophosphate synthase (EC 4.6.1.17). Genes: moaC (C7474_0886, A0A498CAJ7)
  (8S)-3',8-cyclo-7,8-dihydroguanosine 5'-triphosphate = cyclic pyranopterin phosphate + diphosphate [RHEA:49580]
Other members. Genes: C7474_0881 (A0A498CD87)
